Organism: Sphingomonas paucimobilis NBRC 13935. Proteins placed by automatic annotation (unreviewed entries).

Sub-pathway: pyridoxine 5'-phosphate from D-erythrose 4-phosphate
Step 4 of 5: 4-hydroxythreonine-4-phosphate dehydrogenase (EC 1.1.1.262). Genes: pdxA (SP6_14_01590, A0A0C9N9X4)
  4-(phosphooxy)-L-threonine + NAD(+) = 3-amino-2-oxopropyl phosphate + CO2 + NADH [RHEA:32275]
Step 5 of 5: pyridoxine 5'-phosphate synthase (EC 2.6.99.2). Genes: pdxJ (SP6_57_00200, A0A0C9NGP1)
  3-amino-2-oxopropyl phosphate + 1-deoxy-D-xylulose 5-phosphate = pyridoxine 5'-phosphate + phosphate + 2 H2O + H(+) [RHEA:15265]

Pathway: pyridoxine 5'-phosphate biosynthesis (cofactor biosynthesis) in Sphingomonas paucimobilis NBRC 13935.
